Organism: Prasinoderma coloniale
Source: MapMan bin assignment (PLAZA 5.0)

Genes assigned to this bin (2):
- PRCOL_00006112
- PRCOL_00000135

MapMan bin: RNA biosynthesis > transcriptional regulation > transcription factor (bHLH)
Identifier: 15.5.30
Parent bin: RNA biosynthesis > transcriptional regulation
